Prephenate biosynthesis in Neomoorella glycerini

Class: Metabolic intermediate biosynthesis. Proteins placed by automatic annotation (unreviewed entries).

Sub-pathway: prephenate from chorismate
Step 1 of 1: chorismate mutase (EC 5.4.99.5). Genes: aroH (MGLY_31440, A0A6I5ZUJ6)
  chorismate = prephenate [RHEA:13897]
